Organism: Amborella trichopoda
Source: MapMan bin assignment (PLAZA 5.0)

Genes assigned to this bin (1):
- ATR0723G004

MapMan bin: Carbohydrate metabolism > starch metabolism > degradation > dephosphorylation > phosphoglucan phosphatase (SEX4)
Identifier: 3.2.3.2.1
Parent bin: Carbohydrate metabolism > starch metabolism > degradation > dephosphorylation
